Organism: Polyangium spumosum. Proteins placed by automatic annotation (unreviewed entries).

Sub-pathway: glutathione from L-cysteine and L-glutamate
Step 2 of 2: glutathione synthase (EC 6.3.2.3). Genes: gshB (GF068_36510, A0A6N7Q934)
  gamma-L-glutamyl-L-cysteine + glycine + ATP = glutathione + ADP + phosphate + H(+) [RHEA:13557]

Pathway: glutathione biosynthesis (sulfur metabolism) in Polyangium spumosum.
